Organism: Theobroma cacao. PlantSEED functional roles with their genes and reactions; genes were assigned by protein similarity to curated Arabidopsis enzymes.

5-methyltetrahydropteroyltriglutamate--homocysteine methyltransferase (EC 2.1.1.14)
  genes: Thecc1EG025862t2, Thecc1EG041152t1
  Homocysteine + 5-Methyltetrahydropteroyltri-L-glutamate => L-Methionine + tetrahydropteroyl tri-L-glutamate
  Homocysteine + 5-Methyltetrahydrofolate => L-Methionine + Tetrahydrofolate
Dihydrofolate reductase (EC 1.5.1.3)
  genes: Thecc1EG006844t1, Thecc1EG034096t1
  NADP + Tetrahydrofolate <=> NADPH + H+ + Dihydrofolate
5,10-methylenetetrahydrofolate reductase (EC 1.5.1.20)
  genes: Thecc1EG020235t1
  NAD + 5-Methyltetrahydrofolate <=> NADH + H+ + 5-10-Methylenetetrahydrofolate
Serine hydroxymethyltransferase (EC 2.1.2.1)
  genes: Thecc1EG000927t1, Thecc1EG034999t1, Thecc1EG006931t2, Thecc1EG034559t2, Thecc1EG020228t1, Thecc1EG037262t1
  H2O + Glycine + 5-10-Methylenetetrahydrofolate <=> L-Serine + Tetrahydrofolate
Formate--tetrahydrofolate ligase (EC 6.3.4.3)
  genes: Thecc1EG045131t1
  ATP + Formate + Tetrahydrofolate <=> ADP + Phosphate + 10-Formyltetrahydrofolate
  ADP + Phosphate + FORMYL-THF-GLU-N <=> ATP + Formate + THF-GLU-N
Methenyltetrahydrofolate cyclohydrolase (EC 3.5.4.9)
  genes: Thecc1EG017732t2, Thecc1EG004603t1, Thecc1EG005379t1
  H2O + 5-10-Methenyltetrahydrofolate <=> H+ + 10-Formyltetrahydrofolate
  H2O + CPD-5727 <=> FORMYL-THF-GLU-N
Methylenetetrahydrofolate dehydrogenase (NADP+) (EC 1.5.1.5)
  genes: Thecc1EG017732t2, Thecc1EG004603t1, Thecc1EG005379t1
  NADP + 5-10-Methylenetetrahydrofolate <=> NADPH + 5-10-Methenyltetrahydrofolate
5,10-methenyltetrahydrofolate to 5-formyltetrahydrofolate hydrolase
  genes: Thecc1EG000927t1, Thecc1EG034999t1, Thecc1EG006931t2, Thecc1EG034559t2, Thecc1EG020228t1, Thecc1EG037262t1
  H2O + 5-10-Methenyltetrahydrofolate <=> H+ + 5-Formyltetrahydrofolate
5-formyltetrahydrofolate cyclo-ligase (EC 6.3.3.2)
  genes: Thecc1EG045750t1, Thecc1EG010090t1
  ATP + 5-Formyltetrahydrofolate => ADP + Phosphate + 5-10-Methenyltetrahydrofolate
Aminomethyltransferase (glycine cleavage system T protein) (EC 2.1.2.10)
  genes: Thecc1EG030256t1
  NAD + Glycine + Tetrahydrofolate <=> NADH + CO2 + NH3 + 5-10-Methylenetetrahydrofolate
Dihydrolipoamide dehydrogenase of glycine cleavage system, L protein (EC 1.8.1.4)
  genes: Thecc1EG021441t1
  NAD + Glycine + Tetrahydrofolate <=> NADH + CO2 + NH3 + 5-10-Methylenetetrahydrofolate
Glycine cleavage system H protein
  genes: Thecc1EG015756t1, Thecc1EG006057t1
  NAD + Glycine + Tetrahydrofolate <=> NADH + CO2 + NH3 + 5-10-Methylenetetrahydrofolate
Glycine dehydrogenase [decarboxylating] (glycine cleavage system P protein) (EC 1.4.4.2)
  genes: Thecc1EG037284t1
  NAD + Glycine + Tetrahydrofolate <=> NADH + CO2 + NH3 + 5-10-Methylenetetrahydrofolate
Thymidylate synthase (EC 2.1.1.45)
  genes: Thecc1EG006844t1, Thecc1EG034096t1
  5-10-Methylenetetrahydrofolate + dUMP => dTMP + Dihydrofolate

PlantSEED subsystem: Folate-mediated one-carbon metabolism.
Class: Cofactors
MetaCyc pathways covered: folate transformations II